Pathway: Aminoacyl-tRNA biosynthesis - Etheostoma cragini (Arkansas darter)
KEGG pathway ecra00970
Organism: Etheostoma cragini (Arkansas darter) (Eukaryotes > Animals > Fishes > other Teleostei)
Projected from a reference pathway through KEGG orthologs, so not all of it need apply to this organism.
Class: Genetic Information Processing > Translation

[Reactions]
* L-Tyrosine => L-Tyrosyl-tRNA(Tyr). ATP + L-Tyrosine + tRNA(Tyr) <=> AMP + Diphosphate + L-Tyrosyl-tRNA(Tyr) (R02918, EC 6.1.1.1). Catalysed by tyrosyl-tRNA synthetase: yars2 (117948486), yars1 (117956733).
* L-Alanine => L-Alanyl-tRNA. ATP + L-Alanine + tRNA(Ala) <=> AMP + Diphosphate + L-Alanyl-tRNA (R03038, EC 6.1.1.7). Catalysed by alanyl-tRNA synthetase: 117948433.
* L-Arginine => L-Arginyl-tRNA(Arg). ATP + L-Arginine + tRNA(Arg) <=> AMP + Diphosphate + L-Arginyl-tRNA(Arg) (R03646, EC 6.1.1.19). Catalysed by arginyl-tRNA synthetase: rars1 (117955478), rars2 (117961430).
* L-Asparagine => L-Asparaginyl-tRNA(Asn). ATP + L-Asparagine + tRNA(Asn) <=> AMP + Diphosphate + L-Asparaginyl-tRNA(Asn) (R03648, EC 6.1.1.22). Catalysed by asparaginyl-tRNA synthetase: nars2 (117941928), nars1 (117959021).
* L-Asparaginyl-tRNA(Asn) => L-Aspartyl-tRNA(Asn). L-Asparaginyl-tRNA(Asn) + L-Glutamate + Orthophosphate + ADP <=> L-Aspartyl-tRNA(Asn) + L-Glutamine + ATP + H2O (R04212, EC 6.3.5.6). Catalysed by aspartyl-tRNA(Asn)/glutamyl-tRNA(Gln) amidotransferase subunit A: qrsl1 (117935360); aspartyl-tRNA(Asn)/glutamyl-tRNA(Gln) amidotransferase subunit B: gatb (117960129); aspartyl-tRNA(Asn)/glutamyl-tRNA(Gln) amidotransferase subunit C: gatc (117945121).
* L-Cysteine => L-Cysteinyl-tRNA(Cys). ATP + L-Cysteine + tRNA(Cys) <=> AMP + Diphosphate + L-Cysteinyl-tRNA(Cys) (R03650, EC 6.1.1.16). Catalysed by cysteinyl-tRNA synthetase: cars2 (117939156), cars1 (117955122).
* L-Glutamine => Glutaminyl-tRNA. ATP + L-Glutamine + tRNA(Gln) <=> AMP + Diphosphate + Glutaminyl-tRNA (R03652, EC 6.1.1.18). Catalysed by glutaminyl-tRNA synthetase: qars1 (117947509).
* Glutaminyl-tRNA => L-Glutamyl-tRNA(Gln). Glutaminyl-tRNA + L-Glutamate + Orthophosphate + ADP <=> L-Glutamyl-tRNA(Gln) + L-Glutamine + ATP + H2O (R03905, EC 6.3.5.7). Catalysed by aspartyl-tRNA(Asn)/glutamyl-tRNA(Gln) amidotransferase subunit A: qrsl1; aspartyl-tRNA(Asn)/glutamyl-tRNA(Gln) amidotransferase subunit B: gatb; aspartyl-tRNA(Asn)/glutamyl-tRNA(Gln) amidotransferase subunit C: gatc.
* Glycine => Glycyl-tRNA(Gly). ATP + Glycine + tRNA(Gly) <=> AMP + Diphosphate + Glycyl-tRNA(Gly) (R03654, EC 6.1.1.14). Catalysed by glycyl-tRNA synthetase: 117937591, 117937593.
* L-Histidine => L-Histidyl-tRNA(His). ATP + L-Histidine + tRNA(His) <=> AMP + Diphosphate + L-Histidyl-tRNA(His) (R03655, EC 6.1.1.21). Catalysed by histidyl-tRNA synthetase: hars (117952038).
* L-Isoleucine => L-Isoleucyl-tRNA(Ile). ATP + L-Isoleucine + tRNA(Ile) <=> AMP + Diphosphate + L-Isoleucyl-tRNA(Ile) (R03656, EC 6.1.1.5). Catalysed by isoleucyl-tRNA synthetase: iars2 (117935599), iars1 (117943027).
* L-Leucine => L-Leucyl-tRNA. ATP + L-Leucine + tRNA(Leu) <=> AMP + Diphosphate + L-Leucyl-tRNA (R03657, EC 6.1.1.4). Catalysed by leucyl-tRNA synthetase: lars2 (117946501), 117956060.
* L-Lysine => L-Lysyl-tRNA. ATP + L-Lysine + tRNA(Lys) <=> AMP + Diphosphate + L-Lysyl-tRNA (R03658, EC 6.1.1.6). Catalysed by lysyl-tRNA synthetase, class II: kars1 (117948607).
* L-Methionine => L-Methionyl-tRNA. ATP + L-Methionine + tRNA(Met) <=> AMP + Diphosphate + L-Methionyl-tRNA (R03659, EC 6.1.1.10). Catalysed by methionyl-tRNA synthetase: mars1 (117943938), mars2 (117952216).
* L-Methionyl-tRNA + 10-Formyltetrahydrofolate <=> Tetrahydrofolate + N-Formylmethionyl-tRNA (R03940, EC 2.1.2.9). Catalysed by methionyl-tRNA formyltransferase: mtfmt (117947761).
* L-Phenylalanine => L-Phenylalanyl-tRNA(Phe). ATP + L-Phenylalanine + tRNA(Phe) <=> AMP + Diphosphate + L-Phenylalanyl-tRNA(Phe) (R03660, EC 6.1.1.20). Catalysed by phenylalanyl-tRNA synthetase alpha chain: fars2 (117938307); phenylalanyl-tRNA synthetase beta chain: farsb (117939628).
* L-Proline => L-Prolyl-tRNA(Pro). ATP + L-Proline + tRNA(Pro) <=> AMP + Diphosphate + L-Prolyl-tRNA(Pro) (R03661, EC 6.1.1.15). Catalysed by prolyl-tRNA synthetase: pars2 (117950256); bifunctional glutamyl/prolyl-tRNA synthetase: eprs1 (117945483).
* L-Serine => L-Seryl-tRNA(Ser). ATP + L-Serine + tRNA(Ser) <=> AMP + Diphosphate + L-Seryl-tRNA(Ser) (R03662, EC 6.1.1.11). Catalysed by seryl-tRNA synthetase: sars2 (117942582), sars1 (117947237).
* L-Threonine => L-Threonyl-tRNA(Thr). ATP + L-Threonine + tRNA(Thr) <=> AMP + Diphosphate + L-Threonyl-tRNA(Thr) (R03663, EC 6.1.1.3). Catalysed by threonyl-tRNA synthetase: tars1 (117944227), tars2 (117946711), tars3 (117958791).
* L-Tryptophan => L-Tryptophanyl-tRNA(Trp). ATP + L-Tryptophan + tRNA(Trp) <=> AMP + Diphosphate + L-Tryptophanyl-tRNA(Trp) (R03664, EC 6.1.1.2). Catalysed by tryptophanyl-tRNA synthetase: wars1 (117936226), wars2 (117953273).
* L-Valine => L-Valyl-tRNA(Val). ATP + L-Valine + tRNA(Val) <=> AMP + Diphosphate + L-Valyl-tRNA(Val) (R03665, EC 6.1.1.9). Catalysed by valyl-tRNA synthetase: vars1 (117946184), vars2 (117956577).
* L-Aspartate => L-Aspartyl-tRNA(Asp). tRNA(Asp) + L-Aspartate + ATP <=> L-Aspartyl-tRNA(Asp) + Diphosphate + AMP (R05577, EC 6.1.1.12). Catalysed by aspartyl-tRNA synthetase: dars2 (117954873); aspartyl-tRNA synthetase: dars1 (117952387).
* L-Glutamate => L-Glutamyl-tRNA(Glu). tRNA(Glu) + L-Glutamate + ATP <=> L-Glutamyl-tRNA(Glu) + Diphosphate + AMP (R05578, EC 6.1.1.17). Catalysed by glutamyl-tRNA synthetase: ears2 (117956580); bifunctional glutamyl/prolyl-tRNA synthetase: eprs1.
* L-Serine => L-Seryl-tRNA(Sec). ATP + L-Serine + tRNA(Sec) <=> AMP + Diphosphate + L-Seryl-tRNA(Sec) (R08218, EC 6.1.1.11). Catalysed by seryl-tRNA synthetase: sars2, sars1.
* L-Seryl-tRNA(Sec) => O-Phosphoseryl-tRNA(Sec). L-Seryl-tRNA(Sec) + ATP <=> O-Phosphoseryl-tRNA(Sec) + ADP (R08223, EC 2.7.1.164). Catalysed by O-phosphoseryl-tRNA(Sec) kinase: pstk (117937066).
* O-Phosphoseryl-tRNA(Sec) => L-Selenocysteinyl-tRNA(Sec). O-Phosphoseryl-tRNA(Sec) + Selenophosphoric acid + H2O <=> L-Selenocysteinyl-tRNA(Sec) + 2 Orthophosphate (R08224, EC 2.9.1.2). Catalysed by O-phospho-L-seryl-tRNASec:L-selenocysteinyl-tRNA synthase: sepsecs (117962159).
